# Cellular respiration > oxidative phosphorylation > cytochrome c oxidase complex > core components > component COX6a

Organism: Cardamine hirsuta
Source: MapMan bin assignment (PLAZA 5.0)

Genes assigned to this bin (1):
- CARHR246220

Identifier: 2.4.5.1.6
Parent bin: Cellular respiration > oxidative phosphorylation > cytochrome c oxidase complex > core components
